Pathway: Histidine metabolism - Mycobacterium kiyosense
KEGG pathway mky00340
Organism: Mycobacterium kiyosense (Prokaryotes > Bacteria > Actinomycetota > Mycobacterium)
The steps and any description are KEGG's general ones. This genome's genes are matched to them by orthology.
Only part of this genome's gene assignments is listed here.
Class: Metabolism > Amino acid metabolism

Histidine biosynthesis, PRPP => histidine (module M00026, complete in this genome)
1) 5-Phospho-alpha-D-ribose 1-diphosphate <=> 1-(5-Phospho-D-ribosyl)-ATP. 1-(5-Phospho-D-ribosyl)-ATP + Diphosphate <=> ATP + 5-Phospho-alpha-D-ribose 1-diphosphate (R01071, EC 2.4.2.17). Catalysed by ATP phosphoribosyltransferase: hisG (IWGMT90018_26820).
2) 1-(5-Phospho-D-ribosyl)-ATP => Phosphoribosyl-AMP. 1-(5-Phospho-D-ribosyl)-ATP + H2O <=> Phosphoribosyl-AMP + Diphosphate (R04035, EC 3.6.1.31). Catalysed by phosphoribosyl-ATP pyrophosphohydrolase: hisE (IWGMT90018_26810).
3) Phosphoribosyl-AMP => 5-(5-Phospho-D-ribosylaminoformimino)-1-(5-phosphoribosyl)-imidazole-4-carboxamide. Phosphoribosyl-AMP + H2O <=> 5-(5-Phospho-D-ribosylaminoformimino)-1-(5-phosphoribosyl)-imidazole-4-carboxamide (R04037, EC 3.5.4.19). Catalysed by phosphoribosyl-AMP cyclohydrolase: hisI (IWGMT90018_33450).
4) 5-(5-Phospho-D-ribosylaminoformimino)-1-(5-phosphoribosyl)-imidazole-4-carboxamide <=> N-(5'-Phospho-D-1'-ribulosylformimino)-5-amino-1-(5''-phospho-D-ribosyl)-4-imidazolecarboxamide (R04640, EC 5.3.1.16). Catalysed by phosphoribosyl isomerase A: priA_1 (IWGMT90018_33480).
5) N-(5'-Phospho-D-1'-ribulosylformimino)-5-amino-1-(5''-phospho-D-ribosyl)-4-imidazolecarboxamide => D-erythro-1-(Imidazol-4-yl)glycerol 3-phosphate. N-(5'-Phospho-D-1'-ribulosylformimino)-5-amino-1-(5''-phospho-D-ribosyl)-4-imidazolecarboxamide + L-Glutamine <=> D-erythro-1-(Imidazol-4-yl)glycerol 3-phosphate + 1-(5'-Phosphoribosyl)-5-amino-4-imidazolecarboxamide + L-Glutamate (R04558, EC 4.3.2.10). Catalysed by imidazole glycerol-phosphate synthase subunit HisF: hisF (IWGMT90018_33460); imidazole glycerol-phosphate synthase subunit HisH: hisH (IWGMT90018_33490).
6) D-erythro-1-(Imidazol-4-yl)glycerol 3-phosphate => 3-(Imidazol-4-yl)-2-oxopropyl phosphate. D-erythro-1-(Imidazol-4-yl)glycerol 3-phosphate <=> 3-(Imidazol-4-yl)-2-oxopropyl phosphate + H2O (R03457, EC 4.2.1.19). Catalysed by imidazoleglycerol-phosphate dehydratase: hisB (IWGMT90018_33500).
7) 3-(Imidazol-4-yl)-2-oxopropyl phosphate <=> L-Histidinol phosphate. L-Histidinol phosphate + 2-Oxoglutarate <=> 3-(Imidazol-4-yl)-2-oxopropyl phosphate + L-Glutamate (R03243, EC 2.6.1.9). Catalysed by histidinol-phosphate aminotransferase: pat_1 (IWGMT90018_06950), IWGMT90018_24470, hisC (IWGMT90018_33510), pat_2 (IWGMT90018_61010).
8) L-Histidinol phosphate => L-Histidinol. L-Histidinol phosphate + H2O <=> L-Histidinol + Orthophosphate (R03013, EC 3.1.3.15). Catalysed by histidinol-phosphatase: IWGMT90018_15410.
9) L-Histidinol => L-Histidinal. L-Histidinol + NAD+ <=> L-Histidinal + NADH + H+ (R03012, EC 1.1.1.23). Catalysed by histidinol dehydrogenase: hisD (IWGMT90018_33520).
10) L-Histidinal => L-Histidine. L-Histidinal + H2O + NAD+ <=> L-Histidine + NADH + H+ (R01163, EC 1.1.1.23). Catalysed by histidinol dehydrogenase: hisD.

Ergothioneine biosynthesis, bacteria, histidine => ergothioneine (module M01062, complete in this genome)
1) L-Glutamate + L-Cysteine => gamma-L-Glutamyl-L-cysteine. ATP + L-Glutamate + L-Cysteine <=> ADP + Orthophosphate + gamma-L-Glutamyl-L-cysteine (R00894, EC 6.3.2.2). Catalysed by glutamate---cysteine ligase: gshA_1 (IWGMT90018_40870), gshA_2 (IWGMT90018_59450).
2) New starting compound: L-Histidine => Hercynine. L-Histidine + 3 S-Adenosyl-L-methionine + H+ <=> Hercynine + 3 S-Adenosyl-L-homocysteine (R01169, EC 2.1.1.44). Catalysed by L-histidine Nalpha-methyltransferase: IWGMT90018_18990, egtD (IWGMT90018_59420).
3) gamma-L-Glutamyl-L-cysteine + Hercynine => gamma-L-Glutamyl-S-(hercyn-2-yl)-L-cysteine S-oxide. Hercynine + gamma-L-Glutamyl-L-cysteine + Oxygen <=> gamma-L-Glutamyl-S-(hercyn-2-yl)-L-cysteine S-oxide + H2O (R11013, EC 1.14.99.50). Catalysed by gamma-glutamyl hercynylcysteine S-oxide synthase: egtB (IWGMT90018_59440).
4) gamma-L-Glutamyl-S-(hercyn-2-yl)-L-cysteine S-oxide => S-(Hercyn-2-yl)-L-cysteine S-oxide. gamma-L-Glutamyl-S-(hercyn-2-yl)-L-cysteine S-oxide + H2O <=> S-(Hercyn-2-yl)-L-cysteine S-oxide + L-Glutamate (R11021, EC 3.5.1.118). Catalysed by gamma-glutamyl hercynylcysteine S-oxide hydrolase: egtC (IWGMT90018_59430).
5) S-(Hercyn-2-yl)-L-cysteine S-oxide => Ergothioneine. S-(Hercyn-2-yl)-L-cysteine S-oxide + Reduced acceptor <=> Ergothioneine + Pyruvate + Ammonia + Acceptor (R11023, EC 4.4.1.36). Catalysed by hercynylcysteine S-oxide lyase: egtE (IWGMT90018_59410).

Further reactions
  Imidazole-4-acetaldehyde => Imidazole-4-acetate. Imidazole-4-acetaldehyde + NAD+ + H2O <=> Imidazole-4-acetate + NADH + H+ (R04065, EC 1.2.1.3). Catalysed by aldehyde dehydrogenase (NAD+): IWGMT90018_03720, IWGMT90018_04910, IWGMT90018_15920, IWGMT90018_41180, IWGMT90018_45320, IWGMT90018_45360, IWGMT90018_47090, IWGMT90018_48670, aldA (IWGMT90018_49400), IWGMT90018_54010, IWGMT90018_56050.
  N-Methylhistamine => Methylimidazole acetaldehyde. N-Methylhistamine + H2O + Oxygen <=> Methylimidazole acetaldehyde + Ammonia + Hydrogen peroxide (R04674, EC 1.4.3.4). Catalysed by monoamine oxidase: aofH (IWGMT90018_14900), IWGMT90018_17250, IWGMT90018_49680.

Modules complete in this genome
  Histidine biosynthesis, PRPP => histidine (M00026)
  Ergothioneine biosynthesis, bacteria, histidine => ergothioneine (M01062)
